CRISPR-Cas system in Pelosinus fermentans JBW45

Genome GCF_000271665.2 (Negativicutes); 1 of 46 orthologous groups present.

- Cas4, CRISPR/Cas system-associated exonuclease Cas4, RecB family (COG1468): JBW_RS10920 (WP_007959525.1, 152 aa)
Not found in this genome: Cas3 (COG1203), Csm5 (COG1332), Cmr4 (COG1336), Csm3 (COG1337), Cas2 (COG1343), Cas10 (COG1353), Cmr1 (COG1367), Csm2 (COG1421), Csx1 (COG1517), Cas1 (COG1518), Csm4 (COG1567), Cas6 (COG1583), Cmr6 (COG1604), Cas5 (COG1688), Cmr3 (COG1769), Cas7 (COG1857), Cas3 (COG2254), Cmr5 (COG3337), Csa3 (COG3415), Cas9 (COG3513), Cas7 (COG3649), Csm6 (COG4006), Cas4 (COG4343), Cas6a (COG5551), Cas10d (COG5930), Cas12a (COG5931), Cas3f (COG5932), Cas5f (COG5933), Cas6e (COG5934), Cas6f (COG5935), Cas7f (COG5936), Cas8a4 (COG5937), Cas8b1 (COG5938), Cas8b2 (COG5939), Cas8b3 (COG5940), Cas8c (COG5941), Cas8e (COG5942), Cas8f (COG5943), Cas8g1 (COG5944), Csb1gr7 (COG5945), Csb5gr5 (COG5946), Csc1gr5 (COG5947), Csc2gr7 (COG5948), Cse2gr11 (COG5949), Csx10gr5 (COG5950)
